Ethanolamine degradation in Burkholderia plantarii

Class: Amine and polyamine degradation. Proteins placed by automatic annotation (unreviewed entries).

Member: ethanolamine ammonia-lyase (EC 4.3.1.7). Genes: eutC (BGL_1c00880, A0A0B6RH03), eutB (BGL_1c00870, A0A0B6RX97)
  ethanolamine = acetaldehyde + NH4(+) [RHEA:15313]
